choline biosynthesis III in Ectocarpus crouaniorum
Subsystem of 16bestgem Ectocarpus crouaniorum 2c MALE, a genome-scale metabolic model of Ectocarpus crouaniorum. It holds 3 reactions and 9 genes.

- CTP + phosphocholine + H+ => CDP-choline + diphosphate in the cytosol. CTP:choline-phosphate cytidylyltransferase, encoded by (E_crouaniorum_2c_M_contig20_5879_1) or (E_crouaniorum_2c_M_contig35_10778_1).
- a 1,2-diacyl-sn-glycerol + CDP-choline <=> a phosphatidylcholine + CMP + H+ in the cytosol. diacylglycerol cholinephosphotransferase, encoded by (E_crouaniorum_2c_M_contig9_17375_1) or (E_crouaniorum_2c_M_contig56_14994_1) or (E_crouaniorum_2c_M_contig21_6271_1) or (E_crouaniorum_2c_M_contig25_7614_1) or (E_crouaniorum_2c_M_contig18_4207_1).
- a phosphatidylcholine + H2O => a phosphatidate + choline + H+ in the cytosol. N-acylphosphatidylethanolamine-specific phospholipase D, encoded by E_crouaniorum_2c_M_contig5_14065_1 and E_crouaniorum_2c_M_contig3_9055_1.

Genes: E_crouaniorum_2c_M_contig20_5879_1, E_crouaniorum_2c_M_contig35_10778_1, E_crouaniorum_2c_M_contig5_14065_1, E_crouaniorum_2c_M_contig3_9055_1, E_crouaniorum_2c_M_contig9_17375_1, E_crouaniorum_2c_M_contig56_14994_1, E_crouaniorum_2c_M_contig21_6271_1, E_crouaniorum_2c_M_contig25_7614_1, E_crouaniorum_2c_M_contig18_4207_1